Pathway: O-Antigen nucleotide sugar biosynthesis - Paenalkalicoccus suaedae
KEGG pathway psua00541
Organism: Paenalkalicoccus suaedae (Prokaryotes > Bacteria > Bacilli > Paenalkalicoccus)
Derived from the reference map by orthology, which does not show that the pathway is active here.
Class: Metabolism > Glycan biosynthesis and metabolism

CDP-Abe biosynthesis, Glc-1P => CDP-Abe (module M01030, partly present)
(1) D-Glucose 1-phosphate <=> CDP-glucose. CTP + D-Glucose 1-phosphate <=> Diphosphate + CDP-glucose (R00956, EC 2.7.7.33). Catalysed by glucose-1-phosphate cytidylyltransferase: rfbF (FLK61_26780).
(2) CDP-glucose => CDP-4-dehydro-6-deoxy-D-glucose. CDP-glucose <=> CDP-4-dehydro-6-deoxy-D-glucose + H2O (R02426, EC 4.2.1.45). Catalysed by CDP-glucose 4,6-dehydratase: rfbG (FLK61_26775).
(3) CDP-4-dehydro-6-deoxy-D-glucose => CDP-4-dehydro-3,6-dideoxy-D-glucose. Reaction R03391 or R03392. No gene is listed for this step.
(4) CDP-4-dehydro-3,6-dideoxy-D-glucose => CDP-abequose. Reaction R08711. No gene is listed for this step.

Further reactions
* UDP-N-acetyl-alpha-D-glucosamine => UDP-2-acetamido-4-dehydro-2,6-dideoxyglucose. UDP-N-acetyl-alpha-D-glucosamine <=> UDP-2-acetamido-4-dehydro-2,6-dideoxyglucose + H2O (R10266, EC 4.2.1.135). Catalysed by UDP-N-acetylglucosamine 4,6-dehydratase: FLK61_39030.
* UDP-glucose => UDP-glucuronate. UDP-glucose + H2O + 2 NAD+ <=> UDP-glucuronate + 2 NADH + 2 H+ (R00286, EC 1.1.1.22). Catalysed by UDPglucose 6-dehydrogenase: FLK61_38975.
* UDP-N-acetyl-alpha-D-glucosamine <=> UDP-N-acetyl-D-mannosamine (R00420, EC 5.1.3.14). Catalysed by UDP-N-acetylglucosamine 2-epimerase (non-hydrolysing): wecB (FLK61_39790).
* D-Glucose 1-phosphate <=> UDP-glucose. UTP + D-Glucose 1-phosphate <=> Diphosphate + UDP-glucose (R00289, EC 2.7.7.9). Catalysed by UTP--glucose-1-phosphate uridylyltransferase: galU (FLK61_39025).
* N-Acetyl-alpha-D-glucosamine 1-phosphate => UDP-N-acetyl-alpha-D-glucosamine. UTP + N-Acetyl-alpha-D-glucosamine 1-phosphate <=> Diphosphate + UDP-N-acetyl-alpha-D-glucosamine (R00416, EC 2.7.7.23). Catalysed by bifunctional UDP-N-acetylglucosamine pyrophosphorylase / glucosamine-1-phosphate N-acetyltransferase: glmU (FLK61_22790).

Other genes on the map
* galE (FLK61_25595): UDP-glucose 4-epimerase GalE [K01784; EC 5.1.3.2]
* manA (FLK61_37310): mannose-6-phosphate isomerase, class I [K01809; EC 5.3.1.8]
